Pathway: Phosphonate and phosphinate metabolism - Bifidobacterium scardovii
KEGG pathway bsca00440
Organism: Bifidobacterium scardovii (Prokaryotes > Bacteria > Actinomycetota > Bifidobacterium)
Projected from a reference pathway through KEGG orthologs, so not all of it need apply to this organism.
Class: Metabolism > Metabolism of other amino acids

Reactions
- Phosphonoacetaldehyde => Acetaldehyde. Phosphonoacetaldehyde + H2O <=> Acetaldehyde + Orthophosphate (R00747, EC 3.11.1.1). Catalysed by phosphonoacetaldehyde hydrolase: BBSC_0729.
- alpha-D-Ribose 1,2-cyclic phosphate 5-phosphate => D-Ribose 1,5-bisphosphate. alpha-D-Ribose 1,2-cyclic phosphate 5-phosphate + H2O <=> D-Ribose 1,5-bisphosphate (R10205, EC 3.1.4.55). Catalysed by phosphoribosyl 1,2-cyclic phosphate phosphodiesterase: BBSC_1814.
- 2-Aminoethylphosphonate => Phosphonoacetaldehyde. 2-Aminoethylphosphonate + Pyruvate <=> Phosphonoacetaldehyde + L-Alanine (R04152, EC 2.6.1.37). Catalysed by 2-aminoethylphosphonate-pyruvate transaminase: BBSC_0730.
